Amino acids and related molecules in Pseudomonas yangmingensis DSM 24213
Subsystem of EMBL GEMs Pseudomonas yangmingensis DSM 24213, a genome-scale metabolic model of Pseudomonas yangmingensis DSM 24213. It holds 5 reactions and 3 genes.
The model file names no subsystems; reactions are grouped by the subsystem or pathway that their identifiers have in BiGG, VMH, KEGG or MetaCyc, so a group may be only a fragment of its pathway.

1. Histidinol phosphate transaminase (HSTPTr), EC 2.6.1.9
   L-Glutamate + 3-(Imidazol-4-yl)-2-oxopropyl phosphate => 2-Oxoglutarate + H+ + L-Histidinol phosphate  (cytosol)
   Genes: WP_093476008.1

2. O succinylhomoserine lyase  methanethiol (SHSL3), EC 4.2.99.9
   O-Succinyl-L-homoserine + Methanethiol => H+ + L-Methionine + Succinate  (cytosol)

3. L methionine S oxide reductase  H2O2 (METSR_S2)
   Hydrogen peroxide + L-Methionine => H2O + L Methionine S oxide  (cytosol)
   Genes: WP_093476118.1

4. L methionine S oxide reductase  trdrd (METSR_S1), EC 1.8.4.13, 1.8.4.14
   Reduced thioredoxin + L Methionine S oxide => H2O + L-Methionine + Oxidized thioredoxin  (cytosol)
   Genes: WP_093476118.1

5. Tryptophanase  L cysteine (TRPAS1), EC 4.4.1.1, 4.4.1.28, 4.4.1.8
   L-Cysteine + H2O => H+ + Hydrogen sulfide + Ammonium + Pyruvate  (cytosol)
   Genes: WP_093473419.1